A KEGG organism pathway
Organism: Aurantimicrobium sp. MWH-Uga1 (Prokaryotes > Bacteria > Actinomycetota > Aurantimicrobium)
Derived from the reference map by orthology, which does not show that the pathway is active here.

Genes:
rnc (AURUGA1_01173): Ribonuclease 3 [K03685; EC 3.1.26.3]
orn (AURUGA1_00603): Oligoribonuclease [K13288; EC 3.1.-.-]

Name of this pathway: Ribosome biogenesis in eukaryotes - Aurantimicrobium sp. MWH-Uga1
KEGG pathway auw03008
Class: Genetic Information Processing > Translation
